AGORA2 Aeromonas caviae FDAARGOS 72: Biotin metabolism
Organism: Aeromonas caviae FDAARGOS 72
5 reactions and 7 genes.

1. 8-amino-7-oxononanoate synthase, EC 2.3.1.47
   L-alanine + H+ + Pimeloyl-CoA <-> 8-Amino-7-oxononanoate + CO2 + CoA  (cytosol)
   Genes: Aeromonas_caviae_FDAARGOS_72__.RAST.CDS.3955
   MetaNetX MNXR733

2. adenosylmethionine-8-amino-7-oxononanoate transaminase, EC 2.6.1.62
   8-Amino-7-oxononanoate + S-Adenosyl-L-methionine <-> S-Adenosyl-4-methylthio-2-oxobutanoate + 7,8-Diaminononanoate  (cytosol)
   Genes: Aeromonas_caviae_FDAARGOS_72__.RAST.CDS.3953
   MetaNetX MNXR700

3. dethiobiotin synthase, EC 6.3.3.3
   ATP + CO2 + 7,8-Diaminononanoate -> ADP + Dethiobiotin + 3 H+ + phosphate  (cytosol)
   Genes: Aeromonas_caviae_FDAARGOS_72__.RAST.CDS.3957
   MetaNetX MNXR1455

4. Biotin synthase, EC 2.8.1.6
   S-Adenosyl-L-methionine + Dethiobiotin + Sulfur -> Biotin + 5-Deoxyadenosine + H+ + L-methionine  (cytosol)
   Genes: Aeromonas_caviae_FDAARGOS_72__.RAST.CDS.3954
   MetaNetX MNXR81823

5. biotin-carboxyl-carrier-protein:carbon-dioxide ligase (ADP-forming)
   Holocarboxylase (biotin covalent bound to Lys residue of apoC) + ATP + Bicarbonate -> ADP + Carboxybiotin-carboxyl-carrier protein + H+ + phosphate  (cytosol)
   Genes: Aeromonas_caviae_FDAARGOS_72__.RAST.CDS.3630 and unknown gene and Aeromonas_caviae_FDAARGOS_72__.RAST.CDS.3629 and Aeromonas_caviae_FDAARGOS_72__.RAST.CDS.2938

Genes: Aeromonas_caviae_FDAARGOS_72__.RAST.CDS.3953, Aeromonas_caviae_FDAARGOS_72__.RAST.CDS.3955, Aeromonas_caviae_FDAARGOS_72__.RAST.CDS.3630, Aeromonas_caviae_FDAARGOS_72__.RAST.CDS.3629, Aeromonas_caviae_FDAARGOS_72__.RAST.CDS.2938, Aeromonas_caviae_FDAARGOS_72__.RAST.CDS.3954, Aeromonas_caviae_FDAARGOS_72__.RAST.CDS.3957